Carbohydrate-active enzymes of one genome, by CAZy family (locus or protein name [GenBank protein]).
Glycoside Hydrolases (GH) in 29 proteins; GlycosylTransferases (GT) in 29 proteins; Carbohydrate Esterases (CE) in 5 proteins; Carbohydrate-Binding Modules (CBM) in 10 proteins

GH2
  HDCHBGLK_02009 (EbgA) [QBF74607.1]
GH13
  HDCHBGLK_02044 [QBF74642.1]
GH18
  HDCHBGLK_01038 (YdhD) [QBF73663.1]
GH23
  HDCHBGLK_02065 [QBF74663.1]
  HDCHBGLK_01097 [QBF73722.1]
GH25
  HDCHBGLK_03584 (Acm_2) [QBF76167.1]
  HDCHBGLK_01265 (Acm_1) (fragment) [QBF73876.1]
GH29
  HDCHBGLK_01978 [QBF74576.1]
GH42
  HDCHBGLK_02011 (BglY) [QBF74609.1]
GH65
  HDCHBGLK_01972 [QBF74570.1]
  HDCHBGLK_02399 (TreP) [QBF74991.1]
GH73
  HDCHBGLK_00976 (Mepm_1) [QBF73601.1]
  HDCHBGLK_03010 (LytG) [QBF75599.1]
GH77
  HDCHBGLK_01438 (Malq_2) [QBF74042.1]
  HDCHBGLK_00193 (Malq_1) [QBF72848.1]
GH91
  HDCHBGLK_02671 (fragment) [QBF75262.1]
GH112
  HDCHBGLK_01377 (LnpA) [QBF73981.1]
GH123
  HDCHBGLK_02742 [QBF75333.1]
GH129
  HDCHBGLK_00245 [QBF72900.1]
GH172
  HDCHBGLK_03487 [QBF76071.1]
GH190
  HDCHBGLK_02754 [QBF75345.1]
GHnc
  HDCHBGLK_03644 (Cwlc_2) [QBF76227.1]
GT2
  HDCHBGLK_03624 (CsbB) (fragment) [QBF76207.1]
  HDCHBGLK_03600 [QBF76183.1]
  HDCHBGLK_03628 (HyaD) [QBF76211.1]
  HDCHBGLK_02662 (fragment) [QBF75253.1]
  HDCHBGLK_01896 (EpsE) [QBF74494.1]
  HDCHBGLK_03630 (Epsj_1) [QBF76213.1]
  HDCHBGLK_03634 (KfoC) [QBF76217.1]
  HDCHBGLK_03605 (WbbL) [QBF76188.1]
  HDCHBGLK_01873 (CofC) [QBF74471.1]
  HDCHBGLK_03627 [QBF76210.1]
  HDCHBGLK_02164 (YfdH) [QBF74762.1]
  HDCHBGLK_00358 (EpsH) [QBF73011.1]
  HDCHBGLK_03639 (Epsj_3) [QBF76222.1]
GT4
  HDCHBGLK_03612 (Msha_1) [QBF76195.1]
  HDCHBGLK_03396 [QBF75981.1]
  HDCHBGLK_03338 [QBF75925.1]
GT4+GT4
  HDCHBGLK_03629 (Msha_2) [QBF76212.1]
GT5
  HDCHBGLK_03100 (GlgA) [QBF75689.1]
GT28
  HDCHBGLK_02421 (UgtP) [QBF75013.1]
  HDCHBGLK_01017 (MurG) [QBF73642.1]
GT35
  HDCHBGLK_01053 (Glgp_1) [QBF73678.1]
  HDCHBGLK_02828 (Glgp_2) [QBF75418.1]
GT51
  HDCHBGLK_00048 (MrcA) [QBF72703.1]
GT119
  HDCHBGLK_03449 (Ftsw_2) [QBF76033.1]
  HDCHBGLK_03439 (Ftsw_1) [QBF76023.1]
  HDCHBGLK_03029 (MrdB) [QBF75618.1]
  HDCHBGLK_03190 (Roda_2) [QBF75779.1]
GTnc
  HDCHBGLK_03636 (Epsj_2) [QBF76219.1]
  HDCHBGLK_02201 [QBF74797.1]
CE4
  HDCHBGLK_02852 (Pdac_2) [QBF75442.1]
  HDCHBGLK_03380 (PgdA) [QBF75965.1]
  HDCHBGLK_01650 (Pdac_1) [QBF74253.1]
  HDCHBGLK_03594 (Pdaa_2) (fragment) [QBF76177.1]
CE9
  HDCHBGLK_02036 (NagA) [QBF74634.1]
CBM32
  HDCHBGLK_02403 [QBF74995.1]
CBM32+GH136+CBM32+CBM32
  HDCHBGLK_02401 [QBF74993.1]
CBM34+GH13
  HDCHBGLK_01304 (TvaI) [QBF73915.1]
CBM48+GH13
  HDCHBGLK_03353 (Glgb_2) [QBF75938.1]
  HDCHBGLK_02799 (Glgx_1) [QBF75390.1]
  HDCHBGLK_03359 (Glgx_2) [QBF75944.1]
  HDCHBGLK_00991 (Glgb_1) [QBF73616.1]
CBM50
  HDCHBGLK_01440 [QBF74044.1]
  HDCHBGLK_01318 [QBF73929.1]
CBM50+GH18
  HDCHBGLK_02833 (YaaH) [QBF75423.1]

The entry described above is [Clostridium] scindens ATCC 35704.